# DNA damage response

Organism: Secale cereale
Source: MapMan bin assignment (PLAZA 5.0)

DNA damage response > DNA damage sensing and signalling (12):
- GWHGASIY004282
- GWHGASIY009766
- GWHGASIY009768
- GWHGASIY009773
- GWHGASIY019114
- GWHGASIY019117
- GWHGASIY019863
- GWHGASIY022346
- GWHGASIY029154
- GWHGASIY030739
- GWHGASIY036384
- GWHGASIY038337

DNA damage response > DNA-protein crosslink (DPC) repair (3):
- GWHGASIY021317
- GWHGASIY007931
- GWHGASIY021314

DNA damage response > DNA repair polymerase activities (8):
- GWHGASIY004212
- GWHGASIY006613
- GWHGASIY016486
- GWHGASIY016487
- GWHGASIY018909
- GWHGASIY020806
- GWHGASIY039034
- GWHGASIY040689

DNA damage response > homologous recombination repair (HR) (42):
GWHGASIY000634, GWHGASIY001099, GWHGASIY003042, GWHGASIY003966, GWHGASIY003967, GWHGASIY003973, GWHGASIY004284, GWHGASIY004607, GWHGASIY004932, GWHGASIY005064, GWHGASIY005618, GWHGASIY005679, GWHGASIY006958, GWHGASIY007823, GWHGASIY008294, GWHGASIY009949, GWHGASIY011646, GWHGASIY013600, GWHGASIY014001, GWHGASIY014002, GWHGASIY014005, GWHGASIY014579, GWHGASIY015498, GWHGASIY016169, GWHGASIY016836,
GWHGASIY021801, GWHGASIY021803, GWHGASIY024784, GWHGASIY025427, GWHGASIY025657, GWHGASIY031587, GWHGASIY032067, GWHGASIY034637, GWHGASIY038900, GWHGASIY039684, GWHGASIY039845, GWHGASIY040281, GWHGASIY040310, GWHGASIY040428, GWHGASIY041060, GWHGASIY041070, GWHGASIY042851

DNA damage response > nonhomologous end-joining (NHEJ) repair (8):
- GWHGASIY004269
- GWHGASIY004271
- GWHGASIY010566
- GWHGASIY015713
- GWHGASIY024479
- GWHGASIY028164
- GWHGASIY036703
- GWHGASIY042147

DNA damage response > base excision repair (BER) (17):
- GWHGASIY000471
- GWHGASIY001970
- GWHGASIY003638
- GWHGASIY004570
- GWHGASIY004812
- GWHGASIY011735
- GWHGASIY011934
- GWHGASIY013396
- GWHGASIY016276
- GWHGASIY018887
- GWHGASIY021984
- GWHGASIY025714
- GWHGASIY025718
- GWHGASIY035945
- GWHGASIY037253
- GWHGASIY040854
- GWHGASIY041617

DNA damage response > nucleotide excision repair (NER) (37):
GWHGASIY034521, GWHGASIY038039, GWHGASIY008270, GWHGASIY005587, GWHGASIY000880, GWHGASIY019611, GWHGASIY025147, GWHGASIY020577, GWHGASIY035715, GWHGASIY009536, GWHGASIY002259, GWHGASIY030767, GWHGASIY015674, GWHGASIY033246, GWHGASIY043357, GWHGASIY018727, GWHGASIY035718, GWHGASIY018610, GWHGASIY011971, GWHGASIY015683, GWHGASIY007314, GWHGASIY030523, GWHGASIY017170, GWHGASIY021917, GWHGASIY003265,
GWHGASIY013243, GWHGASIY042561, GWHGASIY016729, GWHGASIY003266, GWHGASIY013081, GWHGASIY011969, GWHGASIY035702, GWHGASIY038510, GWHGASIY001092, GWHGASIY016121, GWHGASIY005813, GWHGASIY018601

DNA damage response > mismatch repair (MMR) (8):
GWHGASIY033012 GWHGASIY001490 GWHGASIY035086 GWHGASIY009614 GWHGASIY013809 GWHGASIY026119 GWHGASIY035071 GWHGASIY031982

DNA damage response > interstrand crosslink (ICL) repair (5):
GWHGASIY008694, GWHGASIY008699, GWHGASIY027854, GWHGASIY029694, GWHGASIY043830

DNA damage response > photoreactivation (1):
- GWHGASIY039041

Identifier: 14
Child terms with annotated genes: DNA damage response > DNA damage sensing and signalling (12); DNA damage response > DNA-protein crosslink (DPC) repair (3); DNA damage response > DNA repair polymerase activities (8); DNA damage response > homologous recombination repair (HR) (42); DNA damage response > nonhomologous end-joining (NHEJ) repair (8); DNA damage response > base excision repair (BER) (17); DNA damage response > nucleotide excision repair (NER) (37); DNA damage response > mismatch repair (MMR) (8); DNA damage response > interstrand crosslink (ICL) repair (5); DNA damage response > photoreactivation (1)
